Heme O biosynthesis in Sphingomonas baiyangensis

Class: Porphyrin-containing compound metabolism. Proteins placed by automatic annotation (unreviewed entries).

Sub-pathway: heme O from protoheme
Step 1 of 1: heme o synthase (EC 2.5.1.141). Genes: ctaB (FBR43_06175, A0A4U1L2I7)
  heme b + (2E,6E)-farnesyl diphosphate + H2O = Fe(II)-heme o + diphosphate [RHEA:28070]
